N(7)-methylguanine-tRNA biosynthesis in Mycoplasmopsis phocirhinis

Class: tRNA modification. Proteins placed by automatic annotation (unreviewed entries).

Member: tRNA (guanine(46)-N(7))-methyltransferase (EC 2.1.1.33). Genes: trmB (EG856_01880, A0A4P6MPJ9)
  guanosine(46) in tRNA + S-adenosyl-L-methionine = N(7)-methylguanosine(46) in tRNA + S-adenosyl-L-homocysteine [RHEA:42708]
